L-phenylalanine biosynthesis III (cytosolic, plants)

Organism: Brassica oleracea var. oleracea
Source: Boleracea_oleraceaCyc enzyme list, placed on PMN pathways by enzyme name (computationally predicted pathway/genome database)

Identifier: PWY-7432
Pathway class: L-phenylalanine Biosynthesis
Evidence in the reference record: computational

Summary (from the reference record of this pathway):
Phenylalanine is one of the three proteinogenic aromatic amino acids produced only in plants and microorganisms which represents a central metabolite to which a major portion (~30%) of the carbon flux from photosynthesis is being directed [PMID 22554242]. Moreover, L-phenylalanine is precursor for a plethora of compounds which have been shown to be involved in plant defense (flavonoids - [PMID 11743081, 22404468]), signaling and protection (isoflavonoids - [PMID 12644640, 20921162]), reproduction (phenylpropanoids and volatiles - [PMID 20035037]) and general plant fitness (e.g. vitamin E - vitamin E biosynthesis (tocopherols); plastoquinone - plastoquinol-9 biosynthesis I; suberin - suberin monomers biosynthesis). The biosynthesis of L-phenylalanine has been known to comprise two major pathways, the pathway in plants via L-arogenate [PMID 20215586, 17726025] and the pathway via 2-oxo-3-phenylpropanoate utilized in microbes [PMID 15753077]. The plant pathway has been claimed to occur exclusively in plastids (reviewed in [PMID 22554242]). However, this all-plastidal paradigm was challenged when a cytosolic aromatic amino acid transaminase (PPY-AT) was detected in Petunia x hybrida which significantly contributed to the cellular L-phenylalanine biosynthesis. The PPY-AT was shown to exhibit an unusual substrate preference for L-tyrosine as amino donor and 2-oxo-3-phenylpropanoate as substrate forming L-phenylalanine and 4-hydroxyphenylpyruvate. Although PPY-AT also could utilize L-glutamate for L-phenylalanine formation the catalytic efficiency was clearly lower. The tyrosine:phenylpyruvate aminotransferase also catalyzed the corresponding reverse reactions with both co-substrates, i.e. 4-hydroxyphenylpyruvate and 2-oxoglutarate, respectively but with considerably less activity. The new cytosolic aromatic amino acid transaminase step was discussed as mediator for the interconnection of L-tyrosine catabolismus and L-phenylalanine anabolismus which will add another level of complexity to L-phenylalanine metabolism in plants [PMID 24270997]. The exactly same forward and reverse reactions were also carried out by a Cucumis melo aromatic amino acid transaminase [PMID 24270997] which had been previously reported to be involved in the formation of L-phenylalanine-derived volatiles in melon [PMID 20065117]. The generated 4-hydroxyphenylpyruvate produced in the forward reaction with 2-oxo-3-phenylpropanoate and L-tyrosine has been proposed to be involved in the formation of homogentisate which in turn for example feeds into vitamin E (tocopherols and tocotrienols) biosynthesis (e.g. vitamin E biosynthesis (tocotrienols)) [PMID 24270997]. The preceding enzymatic step in the pathway converting prephenate to 2-oxo-3-phenylpropanoate catalyzed by prephenyl dehydratase (PDT) remains to be elucidated although the catalytic activity was observed in extracts from Petunia petals [PMID 24270997].

Steps:
1. H+ + prephenate => 3-phenyl-2-oxopropanoate + H2O + CO2 (EC 4.2.1.51; PREPHENATEDEHYDRAT-RXN)
   enzyme: prephenate dehydratase, encoded by Bo5g141310, Bo5g015010, Bo8g061390, Bo00452s020, Bo8g112560, Bo7g043680, Bo8g112570, Bo3g061380, Bo4g164860
2. L-phenylalanine + 2-oxoglutarate <=> 3-phenyl-2-oxopropanoate + L-glutamate (EC 2.6.1.57; PHEAMINOTRANS-RXN)
   enzyme: aromatic-amino-acid transaminase, encoded by Bo2g048270
   follows step 3
3. L-tyrosine + 3-phenyl-2-oxopropanoate <=> 3-(4-hydroxyphenyl)pyruvate + L-phenylalanine (EC 2.6.1.57; RXN-15200)
   enzyme: x aminotransferase, encoded by Bo2g042260
   follows step 1
4. 3-(4-hydroxyphenyl)pyruvate + dioxygen => CO2 + homogentisate (EC 1.13.11.27; 4-HYDROXYPHENYLPYRUVATE-DIOXYGENASE-RXN)
   enzyme: 4-hydroxyphenylpyruvate dioxygenase, encoded by Bo8g114550

Genes (12): Bo5g141310, Bo5g015010, Bo8g061390, Bo00452s020, Bo8g112560, Bo7g043680, Bo8g112570, Bo3g061380, Bo4g164860, Bo2g048270, Bo2g042260, Bo8g114550
